Pyruvate metabolism in Aureimonas frigidaquae JCM 14755
Subsystem of EMBL GEMs Aureimonas frigidaquae JCM 14755, a genome-scale metabolic model of Aureimonas frigidaquae JCM 14755. It holds 8 reactions and 12 genes.
The model file names no subsystems; reactions are grouped by the subsystem or pathway that their identifiers have in BiGG, VMH, KEGG or MetaCyc, so a group may be only a fragment of its pathway.

1. Acetate kinase (ACKr), EC 2.7.2.15
   Acetate + ATP ⇌ Acetyl phosphate + ADP  (cytosol)
   Genes: WP_062228269.1

2. Phosphotransacetylase (PTAr), EC 2.3.1.8
   Acetyl-CoA + Phosphate ⇌ Acetyl phosphate + CoA  (cytosol)
   Genes: WP_062228524.1 or WP_083508064.1

3. Acetyl-CoA synthetase (ACS), EC 6.2.1.1
   Acetate + ATP + CoA → Acetyl-CoA + AMP + Diphosphate  (cytosol)
   Genes: WP_062226583.1 or WP_062227762.1

4. D-Lactaldehyde NAD+ oxidoreductase (glutathione-formylating) (LALDO)
   Reduced glutathione + D-Lactaldehyde + NAD+ ⇌ H+ + (R)-S-Lactoylglutathione + NADH  (cytosol)
   Genes: WP_062226731.1 or WP_062228339.1

5. D-lactate dehydrogenase (LDH_D), EC 1.1.1.28
   D-Lactate + NAD+ ⇌ H+ + NADH + Pyruvate  (cytosol)
   Genes: WP_062226337.1

6. Oxaloacetate decarboxylase (OAADC), EC 4.1.1.3
   H+ + Oxaloacetate → CO2 + Pyruvate  (cytosol)
   Genes: WP_062228535.1

7. Alcohol dehydrogenase  reverse rxn  acetaldehyde   ethanol (ALCD2ir), EC 1.1.1.71
   Acetaldehyde + H+ + NADH → Ethanol + NAD+  (cytosol)
   Genes: WP_062228017.1 or WP_062228821.1

8. Alcohol dehydrogenase (ethanol) (ALCD2x), EC 1.1.1.71
   Ethanol + NAD+ ⇌ Acetaldehyde + H+ + NADH  (cytosol)
   Genes: WP_062228017.1 or WP_062228339.1 or WP_062228821.1 or WP_062229247.1

Genes: WP_062228269.1, WP_062226583.1, WP_062227762.1, WP_062228017.1, WP_062228821.1, WP_062228339.1, WP_062229247.1, WP_062226731.1, WP_062226337.1, WP_062228535.1, WP_062228524.1, WP_083508064.1